Organism: Candidatus Thiodiazotropha CDECU1, genome GCF_963455295.1 (Gammaproteobacteria); 39 of 67 orthologous groups of one pathway present.

- DusA, tRNA-dihydrouridine synthase (COG0042; EC 1.3.1.91): R2K28_RS08925 (WP_316369279.1, 322 aa), R2K28_RS18775 (WP_316366891.1, 328 aa)
  (1) 5,6-dihydrouridine(20) in tRNA + NADP(+) = uridine(20) in tRNA + NADPH + H(+). (2) 5,6-dihydrouridine(20) in tRNA + NAD(+) = uridine(20) in tRNA + NADH + H(+)
- MiaA, tRNA A37 N6-isopentenylltransferase MiaA (COG0324; EC 2.5.1.75): R2K28_RS12685 (WP_316364828.1, 322 aa)
  adenosine(37) in tRNA + dimethylallyl diphosphate = N(6)-dimethylallyladenosine(37) in tRNA + diphosphate
- MiaB, tRNA A37 methylthiotransferase MiaB (COG0621; EC 2.8.4.3): R2K28_RS03390 (WP_316367996.1, 440 aa), R2K28_RS08875 (WP_316369711.1, 446 aa), R2K28_RS17140 (WP_316366361.1, 450 aa)
  N(6)-dimethylallyladenosine(37) in tRNA + (sulfur carrier)-SH + AH2 + 2 S-adenosyl-L-methionine = 2-methylsulfanyl-N(6)-dimethylallyladenosine(37) in tRNA + (sulfur carrier)-H + 5'-deoxyadenosine + L-methionine + A + S-adenosyl-L-homocysteine + 2 H(+)
- TsaB, tRNA A37 threonylcarbamoyladenosine modification protein TsaB (COG1214): R2K28_RS03745 (WP_316368062.1, 225 aa)
- TsaC, tRNA A37 threonylcarbamoyladenosine synthetase subunit TsaC/SUA5/YrdC (COG0009; EC 2.7.7.87): R2K28_RS00730 (WP_316367525.1, 190 aa), R2K28_RS11350 (WP_316364439.1, 207 aa)
  L-threonine + hydrogencarbonate + ATP = L-threonylcarbamoyladenylate + diphosphate + H2O
- TsaD, tRNA A37 threonylcarbamoyltransferase TsaD (COG0533; EC 2.3.1.234): R2K28_RS05160 (WP_316368301.1, 349 aa)
  L-threonylcarbamoyladenylate + adenosine(37) in tRNA = N(6)-L-threonylcarbamoyladenosine(37) in tRNA + AMP + H(+)
- TsaE, tRNA A37 threonylcarbamoyladenosine biosynthesis protein TsaE (COG0802): R2K28_RS12700 (WP_316364834.1, 156 aa)
- TcdA, tRNA A37 threonylcarbamoyladenosine dehydratase (COG1179): R2K28_RS07500 (WP_316368866.1, 259 aa), R2K28_RS17390 (WP_316366441.1, 292 aa)
- TrmB, tRNA G46 N7-methylase TrmB (COG0220; EC 2.1.1.33): R2K28_RS00995 (WP_316367574.1, 229 aa)
  guanosine(46) in tRNA + S-adenosyl-L-methionine = N(7)-methylguanosine(46) in tRNA + S-adenosyl-L-homocysteine
- TrmD, tRNA G37 N-methylase TrmD (COG0336; EC 2.1.1.228): R2K28_RS04615 (WP_316368206.1, 253 aa)
  guanosine(37) in tRNA + S-adenosyl-L-methionine = N(1)-methylguanosine(37) in tRNA + S-adenosyl-L-homocysteine + H(+)
- MnmA, tRNA U34 2-thiouridine synthase MnmA/TrmU, contains the PP-loop ATPase domain (COG0482; EC 2.8.1.13): R2K28_RS06230 (WP_316368498.1, 373 aa), R2K28_RS20315 (WP_116449163.1, 347 aa)
  S-sulfanyl-L-cysteinyl-[protein] + uridine(34) in tRNA + AH2 + ATP = 2-thiouridine(34) in tRNA + L-cysteinyl-[protein] + A + AMP + diphosphate + H(+)
- MnmE, tRNA U34 5-carboxymethylaminomethyl modifying GTPase MnmE/TrmE (COG0486): R2K28_RS20240 (WP_316369790.1, 450 aa)
- MnmG, tRNA U34 5-carboxymethylaminomethyl modifying enzyme MnmG/GidA (COG0445): R2K28_RS20215 (WP_316367321.1, 624 aa)
- PcnB, tRNA nucleotidyltransferase/poly(A) polymerase (COG0617; EC 2.7.7.72): R2K28_RS00080 (WP_316367397.1, 409 aa), R2K28_RS03535 (WP_316369675.1, 375 aa), R2K28_RS13460 (WP_316365092.1, 431 aa)
  a tRNA precursor + 2 CTP + ATP = a tRNA with a 3' CCA end + 3 diphosphate
- QueA, S-adenosylmethionine:tRNA-ribosyltransferase-isomerase (queuine synthetase) (COG0809; EC 2.4.99.17): R2K28_RS05265 (WP_316368322.1, 346 aa)
  7-aminomethyl-7-carbaguanosine(34) in tRNA + S-adenosyl-L-methionine = epoxyqueuosine(34) in tRNA + adenine + L-methionine + 2 H(+)
- QueC, 7-cyano-7-deazaguanine synthase (queuosine biosynthesis) (COG0603; EC 6.3.4.20): R2K28_RS06715 (WP_316368625.1, 226 aa)
  7-carboxy-7-carbaguanine + NH4(+) + 2 ATP = 7-cyano-7-carbaguanine + 2 AMP + 2 diphosphate + 2 H(+)
- QueD, 6-pyruvoyl-tetrahydropterin synthase (COG0720; EC 4.1.2.50): R2K28_RS09625 (WP_316369506.1, 411 aa), R2K28_RS09660 (WP_316369519.1, 170 aa), R2K28_RS16865 (WP_316366276.1, 135 aa)
  7,8-dihydroneopterin 3'-triphosphate + H2O = 6-carboxy-5,6,7,8-tetrahydropterin + triphosphate + acetaldehyde + 2 H(+)
- QueE, 7-carboxy-7-deazaguanine synthase NrdG/QueE (COG0602; EC:4.3.99.3): R2K28_RS06710 (WP_316368623.1, 213 aa)
  6-carboxy-5,6,7,8-tetrahydropterin + H(+) = 7-carboxy-7-carbaguanine + NH4(+)
- QueFC, NADPH-dependent 7-cyano-7-deazaguanine reductase QueF, C-terminal domain (COG0780; EC 1.7.1.13): R2K28_RS11455 (WP_316364462.1, 129 aa)
  7-aminomethyl-7-carbaguanine + 2 NADP(+) = 7-cyano-7-carbaguanine + 2 NADPH + 3 H(+)
- QueG, Epoxyqueuosine reductase QueG (queuosine biosynthesis) (COG1600; EC 1.17.99.6): R2K28_RS12710 (WP_316364837.1, 351 aa)
  epoxyqueuosine(34) in tRNA + AH2 = queuosine(34) in tRNA + A + H2O
- SpoU, tRNA G18 (ribose-2'-O)-methylase SpoU (COG0566; EC 2.1.1.34): R2K28_RS02815 (WP_316367882.1, 192 aa), R2K28_RS08565 (WP_316369161.1, 248 aa)
  guanosine(18) in tRNA + S-adenosyl-L-methionine = 2'-O-methylguanosine(18) in tRNA + S-adenosyl-L-homocysteine + H(+)
- TadA, tRNA(Arg) A34 adenosine deaminase TadA (COG0590; EC 3.5.4.33): R2K28_RS06795 (WP_316368653.1, 158 aa), R2K28_RS17890 (WP_116447506.1, 156 aa)
  adenosine(34) in tRNA + H2O + H(+) = inosine(34) in tRNA + NH4(+)
- RluF, tRNA(Tyr)-35 pseudouridylate synthase RluF (COG1187): R2K28_RS06235 (WP_116448593.1, 193 aa), R2K28_RS11325 (WP_316364434.1, 329 aa), R2K28_RS17575 (WP_316366501.1, 236 aa)
- Tgt, Queuine/archaeosine tRNA-ribosyltransferase (COG0343; EC 2.4.2.29): R2K28_RS05270 (WP_316368323.1, 372 aa)
  7-aminomethyl-7-carbaguanine + guanosine(34) in tRNA = 7-aminomethyl-7-carbaguanosine(34) in tRNA + guanine
- TilS, tRNA(Ile)-lysidine synthase TilS/MesJ or tRNA-C32 2-thiocytidine synthase TtcA (COG0037; EC 6.3.4.19;EC 2.8.1.-): R2K28_RS00670 (WP_316367513.1, 244 aa), R2K28_RS15335 (WP_316365734.1, 441 aa)
  cytidine(34) in tRNA(Ile2) + L-lysine + ATP = lysidine(34) in tRNA(Ile2) + AMP + diphosphate + H(+)
- TmcA, tRNA(Met) C34 N-acetyltransferase TmcA (COG1444; EC 2.3.1.193): R2K28_RS10860 (WP_316364340.1, 734 aa)
  cytidine(34) in elongator tRNA(Met) + acetyl-CoA + ATP + H2O = N(4)-acetylcytidine(34) in elongator tRNA(Met) + ADP + phosphate + CoA + H(+)
- Trm4, tRNA-C34 or C48 C5-methylase Trm4/Trm9 (COG0144; EC:2.1.1.229;EC 2.1.1.-): R2K28_RS19210 (WP_316367003.1, 442 aa)
  5-(carboxymethyl)uridine(34) in tRNA + S-adenosyl-L-methionine = 5-(2-methoxy-2-oxoethyl)uridine(34) in tRNA + S-adenosyl-L-homocysteine
- Trm7, tRNA-C32/G34 (ribose-2'-O)-methylase Trm7 (COG0293; EC 2.1.1.205): R2K28_RS15260 (WP_316365702.1, 212 aa)
  cytidine(32)/guanosine(34) in tRNA + 2 S-adenosyl-L-methionine = 2'-O-methylcytidine(32)/2'-O-methylguanosine(34) in tRNA + 2 S-adenosyl-L-homocysteine + 2 H(+)
- TrmA, tRNA/tmRNA/rRNA uracil-C5-methylase, TrmA/RlmC/RlmD family (COG2265; EC 2.1.1.35;EC 2.1.1.189;EC 2.1.1.190): R2K28_RS10745 (WP_316364317.1, 444 aa)
  uridine(54) in tRNA + S-adenosyl-L-methionine = 5-methyluridine(54) in tRNA + S-adenosyl-L-homocysteine + H(+); uridine(747) in 23S rRNA + S-adenosyl-L-methionine = 5-methyluridine(747) in 23S rRNA + S-adenosyl-L-homocysteine + H(+); uridine(1939) in 23S rRNA + S-adenosyl-L-methionine = 5-methyluridine(1939) in 23S rRNA + S-adenosyl-L-homocysteine + H(+)
- TrmJ, tRNA-C32,U32 (ribose-2'-O)-methylase TrmJ or a related methyltransferase (COG0565; EC 2.1.1.200): R2K28_RS05405 (WP_316368347.1, 241 aa)
  (1) cytidine(32) in tRNA + S-adenosyl-L-methionine = 2'-O-methylcytidine(32) in tRNA + S-adenosyl-L-homocysteine + H(+). (2) uridine(32) in tRNA + S-adenosyl-L-methionine = 2'-O-methyluridine(32) in tRNA + S-adenosyl-L-homocysteine + H(+)
- CmoB, tRNA-U34 carboxymethyltransferase CmoB (COG0500; EC 2.5.1.-): R2K28_RS06450 (WP_316368552.1, 225 aa), R2K28_RS12365 (WP_316364721.1, 275 aa)
- CmoM, tRNA-U34 5-carboxymethoxyuridine methylase CmoM (COG2227; EC:2.1.1.-): R2K28_RS00355 (WP_316367457.1, 213 aa), R2K28_RS00445 (WP_316367471.1, 999 aa), R2K28_RS12780 (WP_316364860.1, 196 aa), R2K28_RS13095 (WP_316364970.1, 236 aa), R2K28_RS15465 (WP_316365779.1, 269 aa), R2K28_RS16065 (WP_316366007.1, 471 aa)
- TapT, tRNA-U47 aminocarboxypropyltransferase TapT (COG1187; EC:2.5.1.25): R2K28_RS06235 (WP_116448593.1, 193 aa), R2K28_RS11325 (WP_316364434.1, 329 aa), R2K28_RS17575 (WP_316366501.1, 236 aa)
  a uridine in tRNA + S-adenosyl-L-methionine = a 3-[(3S)-3-amino-3-carboxypropyl]uridine in tRNA + S-methyl-5'-thioadenosine + H(+)
- TrmL, tRNA(Leu) C34 or U34 (ribose-2'-O)-methylase TrmL, contains SPOUT domain (COG0219; EC 2.1.1.207): R2K28_RS00110 (WP_316367407.1, 154 aa)
  (1) cytidine(34) in tRNA + S-adenosyl-L-methionine = 2'-O-methylcytidine(34) in tRNA + S-adenosyl-L-homocysteine + H(+). (2) 5-carboxymethylaminomethyluridine(34) in tRNA(Leu) + S-adenosyl-L-methionine = 5-carboxymethylaminomethyl-2'-O-methyluridine(34) in tRNA(Leu) + S-adenosyl-L-homocysteine + H(+)
- TrmO, tRNA (Thr-GGU) A37 N6-methylase (COG1720; EC 2.1.1.-): R2K28_RS07000 (WP_316368718.1, 150 aa), R2K28_RS08520 (WP_316369142.1, 242 aa)
- TrmR, tRNA 5-hydroxyU34 O-methylase TrmR/YrrM (COG4122; EC 2.1.1.-): R2K28_RS02345 (WP_316367818.1, 203 aa), R2K28_RS15320 (WP_316365729.1, 196 aa)
- TruA, tRNA-U38,U39,U40 pseudouridine synthase TruA (COG0101; EC 5.4.99.12): R2K28_RS12060 (WP_316364616.1, 261 aa)
  uridine(38/39/40) in tRNA = pseudouridine(38/39/40) in tRNA
- TruB, tRNA-U55 pseudouridine synthase TruB (COG0130; EC 5.4.99.25): R2K28_RS14440 (WP_316365433.1, 307 aa)
  uridine(55) in tRNA = pseudouridine(55) in tRNA
- TruD, tRNA(Glu) U13 pseudouridine synthase TruD (COG0585; EC 5.4.99.27): R2K28_RS15940 (WP_316365960.1, 347 aa)
  uridine(13) in tRNA = pseudouridine(13) in tRNA
Not found in this genome: MiaE (COG4445), Bud32 (COG3642), Pcc1 (COG2892), Trm11 (COG1041), MnmC (COG4121), CCA1 (COG1746), Cgi121 (COG1617), Gcd14 (COG2519), Pus10 (COG1258), SEN2 (COG1676), SelU (COG2603), Tan1 (COG1818), Thg1 (COG4021), TiaS (COG1571), TmcAL (COG1323), Trl1 (COG5324), Trm5 (COG2520), TrmFO (COG1206), Dcm (COG0270), TrmK (COG2384), TrmN6 (COG4123), TrmY (COG1901), Trm1 (COG1867), Trm10 (COG2419), Trm14 (COG0116), Tyw1 (COG0731), Tyw3 (COG1590),  (COG2117)

Pathway or system: tRNA modification.
